Organism: Tripterygium wilfordii
Source: MapMan bin assignment (PLAZA 5.0)

Guanylyltransferase (1):
TWI79G1233

MapMan bin: RNA processing > RNA modification > histidine-tRNA maturation
Identifier: 16.5.10
Parent bin: RNA processing > RNA modification
Child terms with annotated genes: RNA processing > RNA modification > histidine-tRNA maturation > histidine-tRNA guanylyltransferase (ICA) (1)
